Nitrate reduction (assimilation) in Paraburkholderia dinghuensis

Class: Nitrogen metabolism. Proteins placed by automatic annotation (unreviewed entries).

Other members. Genes: D1Y85_18605 (A0A3N6PRA1)
